Organism: Populus trichocarpa
Source: MapMan bin assignment (PLAZA 5.0)

Genes assigned to this bin (1):
- LOC7455527 (metal tolerance protein C4)

MapMan bin: Solute transport > carrier-mediated transport > CDF superfamily > CDF family > metal cation transporter
Identifier: 24.2.9.2.4
Parent bin: Solute transport > carrier-mediated transport > CDF superfamily > CDF family
